# Protein export - Leptospira milleri
KEGG pathway lmil03060
Organism: Leptospira milleri (Prokaryotes > Bacteria > Spirochaetota > Leptospira)
The steps and any description are KEGG's general ones. This genome's genes are matched to them by orthology.
Only part of this genome's gene assignments is listed here.
Class: Genetic Information Processing > Folding, sorting and degradation

Genes
  secA (AB3N58_13165): preprotein translocase subunit SecA [K03070; EC 7.4.2.8]
  secE (AB3N58_09210): preprotein translocase subunit SecE [K03073]
  secF (AB3N58_06290): preprotein translocase subunit SecF [K03074]
  secG (AB3N58_09620): preprotein translocase subunit SecG [K03075]
  secY (AB3N58_09045): preprotein translocase subunit SecY [K03076]
  lepB (AB3N58_01175): signal peptidase I [K03100; EC 3.4.21.89]
  lepB (AB3N58_03540): signal peptidase I [K03100; EC 3.4.21.89]
  lepB (AB3N58_09595): signal peptidase I [K03100; EC 3.4.21.89]
  tatC (AB3N58_04375): sec-independent protein translocase protein TatC [K03118]
  yajC (AB3N58_06275): preprotein translocase subunit YajC [K03210]
  yidC (AB3N58_01335): YidC/Oxa1 family membrane protein insertase [K03217]
